Biosynthesis of various plant secondary metabolites - Dechloromonas denitrificans
KEGG pathway dden00999
Organism: Dechloromonas denitrificans (Prokaryotes > Bacteria > Betaproteobacteria > Dechloromonas)
Genes are placed on KEGG's reference pathway by orthology. The organism may not use every step.
Class: Metabolism > Biosynthesis of other secondary metabolites

[Reactions]
- L-Methionine => S-Adenosyl-L-methionine. Orthophosphate + Diphosphate + S-Adenosyl-L-methionine <=> ATP + L-Methionine + H2O (R00177, EC 2.5.1.6). Catalysed by S-adenosylmethionine synthetase: metK (KI615_01135).
- 3-Dehydroshikimate => 3,5-Dehydroshikimate. 3-Dehydroshikimate + NADP+ <=> 3,5-Dehydroshikimate + NADPH + H+ (R12885, EC 1.1.1.25). Catalysed by shikimate dehydrogenase: aroE (KI615_20390).
